Mismatch repair - Bradyrhizobium quebecense
KEGG pathway bqb03430
Organism: Bradyrhizobium quebecense (Prokaryotes > Bacteria > Alphaproteobacteria > Bradyrhizobium)
The steps and any description are KEGG's general ones. This genome's genes are matched to them by orthology.
Class: Genetic Information Processing > Replication and repair

[Genes]
- mutS (J4P68_0020860): DNA mismatch repair protein MutS [K03555]
- mutL (J4P68_0011975): DNA mismatch repair endonuclease MutL [K03572]
- J4P68_0008410: UvrD-helicase domain-containing protein [K03657; EC 5.6.2.4]
- J4P68_0039410: ATP-dependent helicase [K03657; EC 5.6.2.4]
- J4P68_0013925: exodeoxyribonuclease I [K01141; EC 3.1.11.1]
- xseA (J4P68_0012015): exodeoxyribonuclease VII large subunit [K03601; EC 3.1.11.6]
- J4P68_0030200: exodeoxyribonuclease VII small subunit [K03602; EC 3.1.11.6]
- recJ (J4P68_0038335): single-stranded-DNA-specific exonuclease RecJ [K07462; EC 3.1.-.-]
- J4P68_0038885: single-stranded DNA-binding protein [K03111]
- dnaE (J4P68_0000895): DNA polymerase III subunit alpha [K02337; EC 2.7.7.7]
- dnaN (J4P68_0020365): DNA polymerase III subunit beta [K02338; EC 2.7.7.7]
- J4P68_0016675: DNA polymerase III subunit gamma/tau [K02343; EC 2.7.7.7]
- holA (J4P68_0019265): DNA polymerase III subunit delta [K02340; EC 2.7.7.7]
- J4P68_0039545: DNA polymerase III subunit delta' [K02341; EC 2.7.7.7]
- J4P68_0010380: 3'-5' exonuclease [K02342; EC 2.7.7.7]
- dnaQ (J4P68_0019325): DNA polymerase III subunit epsilon [K02342; EC 2.7.7.7]
- J4P68_0037255: DNA polymerase III subunit chi [K02339; EC 2.7.7.7]
- ligA (J4P68_0008520): NAD-dependent DNA ligase LigA [K01972; EC 6.5.1.2]
